Valine, leucine and isoleucine biosynthesis - Cryptococcus bacillisporus
KEGG pathway cbas00290
Organism: Cryptococcus bacillisporus (Eukaryotes > Fungi > Basidiomycetes > Tremellomycetes)
Projected from a reference pathway through KEGG orthologs, so not all of it need apply to this organism.
Class: Metabolism > Amino acid metabolism

Valine/isoleucine biosynthesis, pyruvate => valine / 2-oxobutanoate => isoleucine (module M00019, complete in this genome)
1) Pyruvate => (S)-2-Acetolactate. (S)-2-Acetolactate + CO2 <=> 2 Pyruvate (R00226, EC 2.2.1.6). Catalysed by acetolactate synthase I/II/III large subunit: I312_102642 (91982689); acetolactate synthase I/III small subunit: I312_106480 (91986523).
2) (S)-2-Acetolactate <=> 3-Hydroxy-3-methyl-2-oxobutanoic acid (R05071, EC 1.1.1.86). Catalysed by ketol-acid reductoisomerase: I312_103928 (91983973).
3) 3-Hydroxy-3-methyl-2-oxobutanoic acid <=> (R)-2,3-Dihydroxy-3-methylbutanoate. (R)-2,3-Dihydroxy-3-methylbutanoate + NADP+ <=> 3-Hydroxy-3-methyl-2-oxobutanoic acid + NADPH + H+ (R04440, EC 1.1.1.86). Catalysed by ketol-acid reductoisomerase: I312_103928.
- Alternative to steps 2-3: (S)-2-Acetolactate => (R)-2,3-Dihydroxy-3-methylbutanoate. (R)-2,3-Dihydroxy-3-methylbutanoate + NADP+ <=> (S)-2-Acetolactate + NADPH + H+ (R04439, EC 1.1.1.86). Catalysed by ketol-acid reductoisomerase: I312_103928.
4) (R)-2,3-Dihydroxy-3-methylbutanoate => 3-Methyl-2-oxobutanoic acid. (R)-2,3-Dihydroxy-3-methylbutanoate <=> 3-Methyl-2-oxobutanoic acid + H2O (R04441, EC 4.2.1.9). Catalysed by dihydroxy-acid dehydratase: I312_105686 (91985731).
5) 3-Methyl-2-oxobutanoic acid => L-Valine. L-Valine + 2-Oxoglutarate <=> 3-Methyl-2-oxobutanoic acid + L-Glutamate (R01214, EC 2.6.1.42). Catalysed by branched-chain amino acid aminotransferase: I312_105865 (91985910), I312_106532 (91986575).
6) New starting compound: 2-Oxobutanoate => (S)-2-Aceto-2-hydroxybutanoate. Pyruvate + 2-Oxobutanoate <=> (S)-2-Aceto-2-hydroxybutanoate + CO2 (R08648, EC 2.2.1.6). Catalysed by acetolactate synthase I/II/III large subunit: I312_102642; acetolactate synthase I/III small subunit: I312_106480.
7) (S)-2-Aceto-2-hydroxybutanoate <=> (R)-3-Hydroxy-3-methyl-2-oxopentanoate (R05069, EC 1.1.1.86). Catalysed by ketol-acid reductoisomerase: I312_103928.
8) (R)-3-Hydroxy-3-methyl-2-oxopentanoate <=> (R)-2,3-Dihydroxy-3-methylpentanoate. (R)-2,3-Dihydroxy-3-methylpentanoate + NADP+ <=> (R)-3-Hydroxy-3-methyl-2-oxopentanoate + NADPH + H+ (R05068, EC 1.1.1.86). Catalysed by ketol-acid reductoisomerase: I312_103928.
9) (R)-2,3-Dihydroxy-3-methylpentanoate => (S)-3-Methyl-2-oxopentanoic acid. (R)-2,3-Dihydroxy-3-methylpentanoate <=> (S)-3-Methyl-2-oxopentanoic acid + H2O (R05070, EC 4.2.1.9). Catalysed by dihydroxy-acid dehydratase: I312_105686.
10) (S)-3-Methyl-2-oxopentanoic acid => L-Isoleucine. L-Isoleucine + 2-Oxoglutarate <=> (S)-3-Methyl-2-oxopentanoic acid + L-Glutamate (R02199, EC 2.6.1.42). Catalysed by branched-chain amino acid aminotransferase: I312_105865, I312_106532.

Leucine biosynthesis, 2-oxoisovalerate => 2-oxoisocaproate (module M00432, complete in this genome)
1) 3-Methyl-2-oxobutanoic acid + Acetyl-CoA => alpha-Isopropylmalate. alpha-Isopropylmalate + CoA <=> Acetyl-CoA + 3-Methyl-2-oxobutanoic acid + H2O (R01213, EC 2.3.3.13). Catalysed by 2-isopropylmalate synthase: I312_105685 (91985730).
2) alpha-Isopropylmalate <=> (2R,3S)-3-Isopropylmalate. alpha-Isopropylmalate <=> 2-Isopropylmaleate + H2O (R03968, EC 4.2.1.33). Catalysed by 3-isopropylmalate dehydratase: I312_102615 (91982662). Then: (2R,3S)-3-Isopropylmalate <=> 2-Isopropylmaleate + H2O (R04001, EC 4.2.1.33). Catalysed by 3-isopropylmalate dehydratase: I312_102615.
3) (2R,3S)-3-Isopropylmalate => 4-Methyl-2-oxopentanoate. (2R,3S)-3-Isopropylmalate + NAD+ <=> (2S)-2-Isopropyl-3-oxosuccinate + NADH + H+ (R04426, EC 1.1.1.85). Catalysed by 3-isopropylmalate dehydrogenase: I312_101274 (91981322). Then: 4-Methyl-2-oxopentanoate + CO2 <=> (2S)-2-Isopropyl-3-oxosuccinate (R01652). Non-enzymatic.

Further reactions
- L-Threonine => 2-Oxobutanoate. L-Threonine <=> 2-Oxobutanoate + Ammonia (R00996, EC 4.3.1.19). Catalysed by threonine dehydratase: I312_105402 (91985447); L-serine/L-threonine ammonia-lyase: I312_104414 (91984459), I312_105526 (91985571).
- D-erythro-3-Methylmalate => 2-Oxobutanoate. 2-Oxobutanoate + CO2 + NADH + H+ <=> D-erythro-3-Methylmalate + NAD+ (R00994, EC 1.1.1.85). Catalysed by 3-isopropylmalate dehydrogenase: I312_101274.
- L-Leucine <=> 4-Methyl-2-oxopentanoate. L-Leucine + 2-Oxoglutarate <=> 4-Methyl-2-oxopentanoate + L-Glutamate (R01090, EC 2.6.1.42). Catalysed by branched-chain amino acid aminotransferase: I312_105865, I312_106532.

Modules complete in this genome
- Valine/isoleucine biosynthesis, pyruvate => valine / 2-oxobutanoate => isoleucine (M00019)
- Isoleucine biosynthesis, threonine => 2-oxobutanoate => isoleucine (M00570)
- Leucine biosynthesis, 2-oxoisovalerate => 2-oxoisocaproate (M00432)
